AGORA2 Anaerotruncus colihominis ERR1022453: Thiamine metabolism
Organism: Anaerotruncus colihominis ERR1022453
8 reactions and 9 genes.

reaction | equation | compartment | EC | gene rule | PMID
4-amino-5-hydroxymethyl-2-methylpyrimidine synthetase | 5-amino-1-(5-phospho-D-ribosyl)imidazole + Water → 4-Amino-5-hydroxymethyl-2-methylpyrimidine + glycolaldehyde + 0.5 O2 + hydrogenphosphate | cytosol | - | ERR1022453.contigs.RAST.CDS.3254 | -
hydroxymethylpyrimidine kinase (ATP) | 4-Amino-5-hydroxymethyl-2-methylpyrimidine + ATP → 4-Amino-2-methyl-5-phosphomethylpyrimidine + ADP + proton | cytosol | 2.7.1.49 | ERR1022453.contigs.RAST.CDS.993 | -
phosphomethylpyrimidine kinase | 4-Amino-2-methyl-5-phosphomethylpyrimidine + ATP → 2-Methyl-4-amino-5-hydroxymethylpyrimidine diphosphate + ADP | cytosol | 2.7.4.7 | ERR1022453.contigs.RAST.CDS.993 | -
thiamine-phosphate diphosphorylase | 2-Methyl-4-amino-5-hydroxymethylpyrimidine diphosphate + 4-Methyl-5-(2-phosphoethyl)-thiazole + proton → Diphosphate + Thiamin monophosphate | cytosol | 2.5.1.3 | ERR1022453.contigs.RAST.CDS.995 | -
4-amino-2-methyl-5-phosphomethylpyrimidine synthetase | 5-amino-1-(5-phospho-D-ribosyl)imidazole + Water + Nicotinamide adenine dinucleotide → 4-Amino-2-methyl-5-phosphomethylpyrimidine + 2 Formate + 3 proton + Nicotinamide adenine dinucleotide - reduced | cytosol | - | - | -
hydroxyethylthiazole kinase | 4-Methyl-5-(2-hydroxyethyl)-thiazole + ATP → 4-Methyl-5-(2-phosphoethyl)-thiazole + ADP + proton | cytosol | 2.7.1.50 | ERR1022453.contigs.RAST.CDS.996 | -
thiazole phosphate synthesis | ATP + L-cysteine + 1-deoxy-D-xylulose 5-phosphate + L-tyrosine → 4-Hydroxy-benzyl alcohol + 4-Methyl-5-(2-phosphoethyl)-thiazole + L-alanine + AMP + Carbon dioxide + Water + proton + Diphosphate | cytosol | - | (ERR1022453.contigs.RAST.CDS.3822 or ERR1022453.contigs.RAST.CDS.2225 or ERR1022453.contigs.RAST.CDS.3025 or ERR1022453.contigs.RAST.CDS.481) and unknown genes | -
Thiamin Pyrophosphokinase (Ec 2.7.6.2) | ATP + Thiamin → AMP + proton + Thiamine diphosphate | cytosol | 2.7.6.2 | ERR1022453.contigs.RAST.CDS.3437 | -